Benzoate degradation - Methanosphaera sp. ISO3-F5
KEGG pathway meis00362
Organism: Methanosphaera sp. ISO3-F5 (Prokaryotes > Archaea > Methanobacteriota > Methanosphaera)
Projected from a reference pathway through KEGG orthologs, so not all of it need apply to this organism.
Class: Metabolism > Xenobiotics biodegradation and metabolism

Reactions:
2-Hydroxymuconate <=> gamma-Oxalocrotonate (R03966, EC 5.3.2.6). Catalysed by 4-oxalocrotonate tautomerase: dmpI (PXD04_04610), PXD04_04615.
2-Carboxy-2,5-dihydro-5-oxofuran-2-acetate <=> 2-Oxo-2,3-dihydrofuran-5-acetate. 2-Carboxy-2,5-dihydro-5-oxofuran-2-acetate <=> 2-Oxo-2,3-dihydrofuran-5-acetate + CO2 (R03470, EC 4.1.1.44). Catalysed by 4-carboxymuconolactone decarboxylase: PXD04_09005, PXD04_09770.
(S)-3-Hydroxybutanoyl-CoA => Acetoacetyl-CoA. (S)-3-Hydroxybutanoyl-CoA + NADP+ <=> Acetoacetyl-CoA + NADPH + H+ (R01976, EC 1.1.1.157). Catalysed by 3-hydroxybutyryl-CoA dehydrogenase: PXD04_10875.
Acetoacetyl-CoA => Acetyl-CoA. 2 Acetyl-CoA <=> CoA + Acetoacetyl-CoA (R00238, EC 2.3.1.9). Catalysed by acetyl-CoA C-acetyltransferase: PXD04_04400.

Compounds on the reference map, across all species:
Pyruvate; Acetyl-CoA; Oxaloacetate; Acetaldehyde; Catechol; Succinyl-CoA; Phenol; 4-Hydroxybenzoate; Benzoate; 2,3-Dihydroxybenzoate; 3,4-Dihydroxybenzoate; Acetoacetyl-CoA; Benzoyl-CoA; Glutaryl-CoA; Hydroquinone; 3-Hydroxybenzoate; 2-Hydroxy-2,4-pentadienoate; 2,5-Dihydroxybenzoate; 2-Hydroxymuconate semialdehyde; 3-Oxoadipate; Crotonoyl-CoA; Pimeloyl-CoA; (S)-3-Hydroxybutanoyl-CoA; 3-Carboxy-cis,cis-muconate; 2-Carboxy-2,5-dihydro-5-oxofuran-2-acetate; Benzene; Resorcinol; 2-Maleylacetate; 3-Oxoadipyl-CoA; Glutaconyl-1-CoA; cis,cis-Muconate; 2-Hydroxymuconate; 4-Methoxybenzoate; Benzene-1,2,4-triol; 4-Hydroxybenzoyl-CoA; gamma-Oxalocrotonate; 2-Oxo-2,3-dihydrofuran-5-acetate; 4-Hydroxy-2-oxopentanoate; 2-Pyrone-4,6-dicarboxylate; 3-Hydroxy-cis,cis-muconate; 4-Oxocyclohexanecarboxylate; cis-1,2-Dihydrobenzene-1,2-diol; 4-Carboxy-4-hydroxy-2-oxoadipate; (1E,3E)-4-Hydroxybuta-1,3-diene-1,2,4-tricarboxylate; trans-4-Hydroxycyclohexanecarboxylate; (1E)-4-Oxobut-1-ene-1,2,4-tricarboxylate; 3-Carboxy-2-hydroxymuconate semialdehyde; 4-Carboxy-2-hydroxymuconate semialdehyde; 3-Carboxy-2,5-dihydro-5-oxofuran-2-acetate; 2-Hydroxy-2-hydropyrone-4,6-dicarboxylate; Parapyruvate; 4-Methylene-2-oxoglutarate; (1R,6S)-1,6-Dihydroxycyclohexa-2,4-diene-1-carboxylate; Cyclohexa-1,5-diene-1-carbonyl-CoA; 2-Aminobenzenesulfonate; 3-Sulfocatechol; 3-Hydroxypimeloyl-CoA; 3-Oxopimeloyl-CoA; 6-Carboxyhex-2-enoyl-CoA; 6-Hydroxycyclohex-1-ene-1-carbonyl-CoA; Cyclohexa-2,5-diene-1-carbonyl-CoA; Cyclohexa-1,4-diene-1-carbonyl-CoA; Cyclohex-1-ene-1-carbonyl-CoA; 2-Hydroxycyclohexane-1-carbonyl-CoA; 2-Oxocyclohexane-1-carbonyl-CoA; 6-Oxocyclohex-1-ene-1-carbonyl-CoA; Cyclohexane-1-carboxylate; Cyclohexane-1-carbonyl-CoA; 5-Carboxy-2-pentenoyl-CoA; (S)-5-Oxo-2,5-dihydrofuran-2-acetate; 3,4-Didehydroadipyl-CoA; 3,4-Didehydroadipyl-CoA semialdehyde; 2,3-Epoxy-2,3-dihydrobenzoyl-CoA; 2,6-Dihydroxybenzoate; cis-4-Hydroxycyclohexane-1-carboxylate; 4-Oxocyclohex-2-ene-1-carboxylate; 4-Oxocyclohex-2,5-dienecarboxylate

Related pathways:
Glycolysis / Gluconeogenesis; Citrate cycle (TCA cycle); Tyrosine metabolism; Phenylalanine metabolism; Folate biosynthesis
